One carbon pool by folate - Rhodococcus indonesiensis
KEGG pathway rio00670
Organism: Rhodococcus indonesiensis (Prokaryotes > Bacteria > Actinomycetota > Rhodococcus)
The steps and any description are KEGG's general ones. This genome's genes are matched to them by orthology.
Only part of this genome's gene assignments is listed here.
Class: Metabolism > Metabolism of cofactors and vitamins

Methionine degradation (module M00035, partly present)
Step 1: L-Methionine => S-Adenosyl-L-methionine. Orthophosphate + Diphosphate + S-Adenosyl-L-methionine <=> ATP + L-Methionine + H2O (R00177, EC 2.5.1.6). Catalysed by S-adenosylmethionine synthetase: metK (ACM26Y_12190).
Step 2: S-Adenosyl-L-methionine => S-Adenosyl-L-homocysteine. Reaction R04858.
Step 3: S-Adenosyl-L-homocysteine => L-Homocysteine. S-Adenosyl-L-homocysteine + H2O <=> Adenosine + L-Homocysteine (R00192, EC 3.13.2.1). Catalysed by adenosylhomocysteinase: ahcY (ACM26Y_16330).
Step 4: L-Serine + L-Homocysteine => L-Cystathionine. Reaction R01290.

Further reactions
Tetrahydrofolate <=> 5,10-Methylenetetrahydrofolate. [Protein]-S8-aminomethyldihydrolipoyllysine + Tetrahydrofolate <=> Dihydrolipoylprotein + 5,10-Methylenetetrahydrofolate + Ammonia (R04125, EC 2.1.2.10). Catalysed by glycine cleavage system T protein (aminomethyltransferase): gcvT (ACM26Y_14820).
5,10-Methenyltetrahydrofolate => Folinic acid. Folinic acid <=> 5,10-Methenyltetrahydrofolate + H2O (R02300, EC 2.1.2.10). Catalysed by glycine cleavage system T protein (aminomethyltransferase): gcvT.
10-Formyltetrahydrofolate => Tetrahydrofolate. 10-Formyltetrahydrofolate + H2O <=> Formate + Tetrahydrofolate (R00944, EC 3.5.1.10). Catalysed by formyltetrahydrofolate deformylase: purU (ACM26Y_18585).
10-Formyltetrahydrofolate <=> Tetrahydrofolate. 10-Formyltetrahydrofolate + 1-(5'-Phosphoribosyl)-5-amino-4-imidazolecarboxamide <=> Tetrahydrofolate + 1-(5'-Phosphoribosyl)-5-formamido-4-imidazolecarboxamide (R04560, EC 2.1.2.3). Catalysed by phosphoribosylaminoimidazolecarboxamide formyltransferase / IMP cyclohydrolase: purH (ACM26Y_06150).

Other genes on the map
lpdA (ACM26Y_18915): dihydrolipoyl dehydrogenase [K00382; EC 1.8.1.4]
lpdA (ACM26Y_21255): dihydrolipoyl dehydrogenase [K00382; EC 1.8.1.4]
